# Protein modification > targeting peptide maturation > endomembrane system > SPC endoplasmic signal peptidase complex > component SPCs1

Organism: Acer truncatum
Source: MapMan bin assignment (PLAZA 5.0)

Genes assigned to this bin (1):
- Atru.chr11.2308

Identifier: 18.11.1.1.2
Parent bin: Protein modification > targeting peptide maturation > endomembrane system > SPC endoplasmic signal peptidase complex
